Organism: Botrimarina colliarenosi. Proteins placed by automatic annotation (unreviewed entries).

Sub-pathway: malonyl-CoA from acetyl-CoA
Step 1 of 1: biotin carboxylase (EC 6.3.4.14). Genes: accC (Pla108_19730, A0A5C6AFH6)
  N(6)-biotinyl-L-lysyl-[protein] + hydrogencarbonate + ATP = N(6)-carboxybiotinyl-L-lysyl-[protein] + ADP + phosphate + H(+) [RHEA:13501]
Step 1 of 1: acetyl-CoA carboxytransferase (EC 2.1.3.15). Genes: accA (Pla108_20770, A0A5C6AI56), accD (Pla108_13320, A0A5C6AK23)
  N(6)-carboxybiotinyl-L-lysyl-[protein] + acetyl-CoA = N(6)-biotinyl-L-lysyl-[protein] + malonyl-CoA [RHEA:54728]

Pathway: malonyl-CoA biosynthesis (lipid metabolism) in Botrimarina colliarenosi.
